Organism: Setaria italica
Source: MapMan bin assignment (PLAZA 5.0)

Component (2):
Seita.7G254600, Seita.6G043700

Component (1):
Seita.1G165000

Component (1):
Seita.9G213700

MapMan bin: Cell cycle organisation > mitosis and meiosis > meiotic recombination > meiotic double strand break processing > MRE11-RAD50-NBS1 (MRN) complex
Identifier: 13.3.5.3.1
Parent bin: Cell cycle organisation > mitosis and meiosis > meiotic recombination > meiotic double strand break processing
Child terms with annotated genes: Cell cycle organisation > mitosis and meiosis > meiotic recombination > meiotic double strand break processing > MRE11-RAD50-NBS1 (MRN) complex > component MRE11 (2); Cell cycle organisation > mitosis and meiosis > meiotic recombination > meiotic double strand break processing > MRE11-RAD50-NBS1 (MRN) complex > component RAD50 (1); Cell cycle organisation > mitosis and meiosis > meiotic recombination > meiotic double strand break processing > MRE11-RAD50-NBS1 (MRN) complex > component NBS1 (1)
